Toll Like Receptor 4 (TLR4) Cascade

Organism: Dictyostelium discoideum
Source: Reactome R-DDI-166016; GO: toll-like receptor 4 signaling pathway (GO:0034142)

Inferred computationally, by protein orthology, from the curated human pathway; names of forms and residue numbers follow that pathway's proteins.

Evidence (PubMed): 15588429, 15596121, 15845500

Part of: Toll-like Receptor Cascades
Contains the pathways:
- MyD88:MAL(TIRAP) cascade initiated on plasma membrane
- MyD88-independent TLR4 cascade

Steps:

Step 1: Association of LBP with LPS
Homologues of LBP + LPS → LBP:bacterial LPS
Compartment: extracellular region
Negative regulators: BPI (DDB_G0271242)
Where:
  Homologues of LBP = any of LBP (DDB_G0288097), LBP (DDB_G0288095), LBP (DDB_G0271242)
  LPS = lipopolysaccharide
  LBP:bacterial LPS = complex of Homologues of LBP, LPS
Evidence (PubMed): 19269309, 1698311, 2477488

Members (sub-pathways included) (55): DDB_G0267744, DDB_G0267754, DDB_G0268444, DDB_G0271242, DDB_G0271350, DDB_G0272098, DDB_G0272340, DDB_G0272348, DDB_G0272454, DDB_G0272602, DDB_G0272829, DDB_G0273199, DDB_G0273433, DDB_G0273435, DDB_G0274183, DDB_G0277243, DDB_G0277449, DDB_G0278133, DDB_G0278183, DDB_G0278635, DDB_G0279513, DDB_G0279745, DDB_G0280557, DDB_G0280643, DDB_G0280855, DDB_G0285149, DDB_G0285449, DDB_G0286465, DDB_G0288095, DDB_G0288097, DDB_G0288619, DDB_G0290883, DDB_G0290931, DDB_G0290965, DDB_G0290971, DDB_G0291023, DDB_G0292880, DDB_G0293202, dlrA, erkA, glkA, nek4, pho2a, pppA, psrA, ubqB, ubqD, ubqF, ubqG, ubqH, ubqI, ubqJ, ubqO, usp14, zfaA